urate conversion to allantoin I

Organism: Brassica rapa FPsc
Source: Brapa_fpscCyc enzyme list, placed on PMN pathways by enzyme name (computationally predicted pathway/genome database)

Identifier: PWY-5691
Pathway class: Urate Degradation
Linked pathways: (S)-(+)-allantoin -> Allantoin Degradation
Evidence in the reference record: computational, experimental
References: PMID 1998721

Summary (from the reference record of this pathway):
The purine degradation pathway plays an important role in nitrogen metabolism in most organisms. The final product of de novo purine biosynthesis, IMP, is degraded through sequential enzymatic steps into urate, which contains a high level of nitrogen [PMID 11891236] (see purine nucleotides degradation I (plants)). In most organisms, including some bacteria, plants, and certain animals, urate is metabolized via a common pathway, producing the stereospecific form (S)-(+)-allantoin as the final product [PMID 16317038]. Some organisms that are not able to degrade urate include humans, apes, birds and reptiles [PMID 16462750]. It has previously been thought that allantoin is formed from urate in a single step, catalyzed by sepiapterin reductase. However, it is now established that the process involves three different enzymes [PMID 16462750]. In the first step of the pathway factor-independent urate hydroxylase catalyzes the conversion of urate to 5-hydroxyisourate. 5-hydroxyisourate is relatively unstable, and indeed decomposes in vitro to yield allantoin. However, this spontaneous reaction is unlikely to be physiologically relevant, because spontaneous decomposition yields racemic allantoin, while organisms contain mostly the (S)-(+)-allantoin enantiomer. An enzyme that catalyzes the hydrolysis of the N1-C6 bond of 5-hydroxyisourate, forming 2-oxo-4-hydroxy-4-carboxy-5-ureidoimidazoline, has been discovered and isolated from Glycine max [PMID 10567345]. An enzyme that catalyzes the decarboxylation of 2-oxo-4-hydroxy-4-carboxy-5-ureidoimidazoline to (S)-(+)-allantoin was first discovered in mouse [PMID 16462750] and later purified from Arabidopsis thaliana col[PMID 20167108, 20511299] and Bacillus subtilis [PMID 17567580]. This pathway is part of various metaboilc processes, including both degradative pathways, such as the degradation of purines to glyoxylate and urea or ammonia, and biosynthetic pathways, such as the plant biosynthesis of ureides, which is part of the mechanism used by tropical legumes to trasport the nitrogen fixed by their bacterial symbionts in the root nodules to the rest of the plant (see ureide biosynthesis).

Reactions in order:
1. urate + dioxygen + H2O => (S)-5-hydroxyisourate + hydrogen peroxide (EC 1.7.3.3; URATE-OXIDASE-RXN)
   enzyme: urate hydroxylase, encoded by Brara.G00597
2. (S)-5-hydroxyisourate + H2O => (S)-2-oxo-4-hydroxy-4-carboxy-5-ureidoimidazoline + H+ (EC 3.5.2.17; 3.5.2.17-RXN)
   enzyme: 5-hydroxyisourate hydrolase, encoded by Brara.B01159
3. H+ + (S)-2-oxo-4-hydroxy-4-carboxy-5-ureidoimidazoline => (S)-(+)-allantoin + CO2 (EC 4.1.1.97; RXN-6201)
   enzyme: 5-hydroxy-2-oxo-4-ureido-2,5-dihydro-1H imidazole-5-carboxylate decarboxylase, encoded by Brara.B01159

Genes (2): Brara.G00597, Brara.B01159
